Pathway: Exopolysaccharide biosynthesis - Sphingomonas piscis
KEGG pathway spii00543
Organism: Sphingomonas piscis (Prokaryotes > Bacteria > Alphaproteobacteria > Sphingomonas)
The steps and any description are KEGG's general ones. This genome's genes are matched to them by orthology.
Class: Metabolism > Glycan biosynthesis and metabolism

[Genes]
* G7077_09640: exopolysaccharide biosynthesis polyprenyl glycosylphosphotransferase [K20997]
* G7077_09335: serine acetyltransferase [K00640; EC 2.3.1.30]
* G7077_11075: serine acetyltransferase [K00640; EC 2.3.1.30]
